Organism: Melospiza melodia. Proteins placed by automatic annotation (unreviewed entries).

Other members. Genes: Pts (MELMEL_R11159, A0A7K4QBS3)

Pathway: tetrahydrobiopterin biosynthesis (cofactor biosynthesis) in Melospiza melodia.
